GMP biosynthesis in Gardnerella greenwoodii

Class: Purine metabolism. Proteins placed by automatic annotation (unreviewed entries).

Sub-pathway: GMP from XMP (L-Gln route)
Step 1 of 1: GMP synthase (glutamine-hydrolyzing) (EC 6.3.5.2). Genes: guaA (CJ216_02660, A0A2N6RY16)
  XMP + L-glutamine + ATP + H2O = GMP + L-glutamate + AMP + diphosphate + 2 H(+) [RHEA:11680]
